Organism: Eragrostis curvula
Source: MapMan bin assignment (PLAZA 5.0)

Genes assigned to this bin (17):
EJB05_38353, EJB05_09595, EJB05_38274, EJB05_39707, EJB05_16685, EJB05_38348, EJB05_39989, EJB05_09605, EJB05_38270, EJB05_39708, EJB05_38351, EJB05_28309, EJB05_16684, EJB05_09581, EJB05_38272, EJB05_16844, EJB05_38271

MapMan bin: Secondary metabolism > phenolics > flavonoid biosynthesis > aurones > aureusidin synthase
Identifier: 9.2.2.8.1
Parent bin: Secondary metabolism > phenolics > flavonoid biosynthesis > aurones
